FMN biosynthesis in Sphingomonas xanthus

Class: Cofactor biosynthesis. Proteins placed by automatic annotation (unreviewed entries).

Sub-pathway: FMN from riboflavin (ATP route)
Step 1 of 1: riboflavin kinase (EC 2.7.1.26); FAD synthase (EC 2.7.7.2). Genes: FMM02_03935 (A0A516IUH3)
  riboflavin + ATP = FMN + ADP + H(+) [RHEA:14357]
  FMN + ATP + H(+) = FAD + diphosphate [RHEA:17237]
